AMP biosynthesis via salvage pathway in Streptomyces aurantiacus

Class: Purine metabolism. Proteins placed by automatic annotation (unreviewed entries).

Sub-pathway: AMP from ADP
Step 1 of 1: adenylate kinase (EC 2.7.4.3). Genes: adk (GCM10017557_49520, A0A7G1P2V7)
  AMP + ATP = 2 ADP [RHEA:12973]

Sub-pathway: AMP from adenine
Step 1 of 1: adenine phosphoribosyltransferase (EC 2.4.2.7). Genes: apt (GCM10017557_68120, A0A7G1P852)
  AMP + diphosphate = 5-phospho-alpha-D-ribose 1-diphosphate + adenine [RHEA:16609]
